Pyrimidine salvage in Subdoligranulum variabile DSM 15176

Genome GCF_025152575.1 (Clostridia); 6 of 11 orthologous groups present.

- Cdd, Cytidine deaminase (COG0295; EC 3.5.4.5): NQ490_RS00905 (WP_007046912.1, 147 aa)
- SsnA, Cytosine deaminase (COG0402; EC 3.5.4.1): NQ490_RS04375 (WP_007047644.1, 421 aa)
- Upp, Uracil phosphoribosyltransferase (COG0035; EC 2.4.2.9): NQ490_RS11610 (WP_007045961.1, 209 aa)
- Udk, Uridine kinase (COG0572; EC 2.7.1.48): NQ490_RS08020 (WP_007047952.1, 198 aa), NQ490_RS12895 (WP_007046757.1, 206 aa), NQ490_RS13815 (WP_007046567.1, 311 aa)
- DeoA, Thymidine phosphorylase (COG0213; EC 2.4.2.4): NQ490_RS00875 (WP_040917683.1, 440 aa)
- Tdk, Thymidine kinase (COG1435; EC 2.7.1.21): NQ490_RS00810 (WP_007046890.1, 204 aa)
Not found in this genome: PyrR (COG2065), NrdB (COG0208), NrdA (COG0209), Udp (COG2820), URH1 (COG1957)
